Organism: Pseudomonas fildesensis. Proteins placed by automatic annotation (unreviewed entries).

Member: cytochrome-c oxidase (EC 7.1.1.9). Genes: ACR52_05770 (A0A0J8G1V4), ACR52_03790 (A0A0J8G2H3), ACR52_03770 (A0A0J8IXL3)
  4 Fe(II)-[cytochrome c] + O2 + 8 H(+)(in) = 4 Fe(III)-[cytochrome c] + 2 H2O + 4 H(+)(out) [RHEA:11436]
Other members. Genes: ACR52_03775 (A0A0J8G2F6), ACR52_03755 (A0A0J8G7F5)

Pathway: oxidative phosphorylation (energy metabolism) in Pseudomonas fildesensis.
